MapMan bin: Photosynthesis > photophosphorylation > chlororespiration > NADH dehydrogenase-like (NDH) complex > electron donor-binding subcomplex E > component NdhT
Species: Beta vulgaris
Database: MapMan bin assignment (PLAZA 5.0)
Identifier: 1.1.8.1.5.2
Parent bin: Photosynthesis > photophosphorylation > chlororespiration > NADH dehydrogenase-like (NDH) complex > electron donor-binding subcomplex E

Genes assigned to this bin (1):
- EL10Ac1g00101
